Pathway: Porphyrin metabolism - Wolbachia sp. wRi
KEGG pathway wri00860
Organism: Wolbachia sp. wRi (Prokaryotes > Bacteria > Alphaproteobacteria > Wolbachia)
Genes are placed on KEGG's reference pathway by orthology. The organism may not use every step.
Class: Metabolism > Metabolism of cofactors and vitamins

Porphyrins are a group of chemical compounds with the backbone ring structure consisting of four linked pyrrole units. Metal complexes of porphyrins, as well as those of corrinoids with the one-carbon shorter ring structure, play important biological roles. They include iron-containing heme, magnesium-containing chlorophyll, nickel-containing coenzyme F430 and cobalt-containing cobamide (such as vitamin B12 coenzyme) as shown in this map.

Heme biosynthesis, plants and bacteria, glutamate => heme (module M00121, partly present):
1. L-Glutamate => L-Glutamyl-tRNA(Glu). tRNA(Glu) + L-Glutamate + ATP <=> L-Glutamyl-tRNA(Glu) + Diphosphate + AMP (R05578, EC 6.1.1.17). Catalysed by glutamyl-tRNA synthetase: WRi_003090, gltX (WRi_006210).
2. L-Glutamyl-tRNA(Glu) => (S)-4-Amino-5-oxopentanoate. Reaction R04109. No gene is listed for this step.
3. (S)-4-Amino-5-oxopentanoate => 5-Aminolevulinate. Reaction R02272. No gene is listed for this step.
4. 5-Aminolevulinate => Porphobilinogen. 2 5-Aminolevulinate <=> Porphobilinogen + 2 H2O (R00036, EC 4.2.1.24). Catalysed by porphobilinogen synthase: hemB (WRi_000940).
5. Porphobilinogen => Hydroxymethylbilane. 4 Porphobilinogen + H2O <=> Hydroxymethylbilane + 4 Ammonia (R00084, EC 2.5.1.61). Catalysed by hydroxymethylbilane synthase: hemC (WRi_003560).
6. Hydroxymethylbilane => Uroporphyrinogen III. Hydroxymethylbilane <=> Uroporphyrinogen III + H2O (R03165, EC 4.2.1.75). Catalysed by uroporphyrinogen-III synthase: WRi_009490.
7. Uroporphyrinogen III => Coproporphyrinogen III. Uroporphyrinogen III <=> Coproporphyrinogen III + 4 CO2 (R03197, EC 4.1.1.37). Catalysed by uroporphyrinogen decarboxylase: hemE (WRi_009840).
8. Coproporphyrinogen III => Protoporphyrinogen IX. Coproporphyrinogen III + Oxygen <=> Protoporphyrinogen IX + 2 CO2 + 2 H2O (R03220, EC 1.3.3.3). Catalysed by coproporphyrinogen III oxidase: WRi_011940.
9. Protoporphyrinogen IX => Protoporphyrin. Reaction R03222 or R09489 or R12605. No gene is listed for this step.
10. Protoporphyrin => Heme. Protoporphyrin + Fe2+ <=> Heme + 2 H+ (R00310, EC 4.98.1.1). Catalysed by protoporphyrin/coproporphyrin ferrochelatase: hemH (WRi_011580).

Further reactions:
Coproporphyrin III => Fe-coproporphyrin III. Fe-coproporphyrin III + 2 H+ <=> Coproporphyrin III + Fe2+ (R11329, EC 4.99.1.9). Catalysed by protoporphyrin/coproporphyrin ferrochelatase: hemH.
Glycine => 5-Aminolevulinate. Succinyl-CoA + Glycine <=> 5-Aminolevulinate + CoA + CO2 (R00830, EC 2.3.1.37). Catalysed by 5-aminolevulinate synthase: hemA (WRi_013060).
Uroporphyrinogen I => Coproporphyrinogen I. Uroporphyrinogen I <=> Coproporphyrinogen I + 4 CO2 (R04972, EC 4.1.1.37). Catalysed by uroporphyrinogen decarboxylase: hemE.
Fe2+ => Fe3+. Oxygen + 4 Fe2+ + 4 H+ <=> 4 Fe3+ + 2 H2O (R00078, EC 1.16.3.1). Catalysed by bacterioferritin: bfr (WRi_012220).
Heme => Heme O. Heme + H2O + trans,trans-Farnesyl diphosphate <=> Heme O + Diphosphate (R07411, EC 2.5.1.141). Catalysed by heme o synthase: ctaB (WRi_004810).
Heme O => Heme A. Heme O + H2O + 2 Acceptor <=> Heme A + 2 Reduced acceptor (R07412, EC 1.17.99.9). Catalysed by heme a synthase: WRi_003120.
